External stimuli response > virus
Malus domestica, MapMan bin assignment (PLAZA 5.0)

Identifier: 26.11
Parent bin: External stimuli response
Child terms with annotated genes: External stimuli response > virus > virus movement (10); External stimuli response > virus > tobamovirus multiplication (14); External stimuli response > virus > virus infection (5)

External stimuli response > virus > virus movement (10):
- MD00G1060400
- MD02G1208100
- MD04G1232100
- MD07G1117900
- MD09G1271000
- MD13G1029600
- MD13G1221600
- MD16G1020400
- MD16G1226300
- MD17G1269100

External stimuli response > virus > tobamovirus multiplication (14):
- MD02G1186600
- MD05G1044400
- MD05G1101000
- MD05G1343500
- MD06G1029000
- MD06G1039300
- MD09G1271300
- MD10G1051600
- MD10G1318600
- MD13G1009600
- MD15G1297800
- MD16G1008000
- MD16G1270100
- MD17G1269600

External stimuli response > virus > virus infection (5):
- MD15G1031200
- MD02G1237900
- MD02G1241800
- MD07G1074100
- MD08G1034300
